Organism: Pseudocercospora fijiensis CIRAD86. Proteins placed by automatic annotation (unreviewed entries).

Sub-pathway: D-glyceraldehyde 3-phosphate and glycerone phosphate from D-glucose
Step 1 of 4: hexokinase (EC 2.7.1.1). Genes: MYCFIDRAFT_71146 (M2YT38)
  a D-hexose + ATP = a D-hexose 6-phosphate + ADP + H(+) [RHEA:22740]
  D-fructose + ATP = D-fructose 6-phosphate + ADP + H(+) [RHEA:16125]
Step 2 of 4: glucose-6-phosphate isomerase (EC 5.3.1.9). Genes: pgi (MYCFIDRAFT_87318, M3AQ14)
  alpha-D-glucose 6-phosphate = beta-D-fructose 6-phosphate [RHEA:11816]
Step 3 of 4: 6-phosphofructokinase (EC 2.7.1.11). Genes: MYCFIDRAFT_84001 (M3AI73)
  beta-D-fructose 6-phosphate + ATP = beta-D-fructose 1,6-bisphosphate + ADP + H(+) [RHEA:16109]
Step 4 of 4: fructose-bisphosphate aldolase (EC 4.1.2.13). Genes: MYCFIDRAFT_210483 (M3AP42), MYCFIDRAFT_41352 (M3B5S0), MYCFIDRAFT_75274 (N1Q944)
  beta-D-fructose 1,6-bisphosphate = D-glyceraldehyde 3-phosphate + dihydroxyacetone phosphate [RHEA:14729]

Sub-pathway: D-glyceraldehyde 3-phosphate from glycerone phosphate
Step 1 of 1: triose-phosphate isomerase (EC 5.3.1.1). Genes: MYCFIDRAFT_52839 (M2Z7G1), MYCFIDRAFT_37568 (M2ZL22)
  D-glyceraldehyde 3-phosphate = dihydroxyacetone phosphate [RHEA:18585]

Sub-pathway: pyruvate from D-glyceraldehyde 3-phosphate
Step 1 of 5: glyceraldehyde-3-phosphate dehydrogenase (phosphorylating) (EC 1.2.1.12); glyceraldehyde-3-phosphate dehydrogenase (NAD(P)(+)) (phosphorylating) (EC 1.2.1.59). Genes: MYCFIDRAFT_210431 (M2Z8T3)
  D-glyceraldehyde 3-phosphate + phosphate + NAD(+) = (2R)-3-phospho-glyceroyl phosphate + NADH + H(+) [RHEA:10300]
Step 3 of 5: phosphoglycerate mutase (2,3-diphosphoglycerate-dependent) (EC 5.4.2.11); phosphoglycerate mutase (2,3-diphosphoglycerate-independent) (EC 5.4.2.12). Genes: MYCFIDRAFT_57412 (M3AKA3)
  (2R)-2-phosphoglycerate = (2R)-3-phosphoglycerate [RHEA:15901]
Step 4 of 5: phosphopyruvate hydratase (EC 4.2.1.11). Genes: MYCFIDRAFT_49849 (M2YR86)
  (2R)-2-phosphoglycerate = phosphoenolpyruvate + H2O [RHEA:10164]
Step 5 of 5: pyruvate kinase (EC 2.7.1.40). Genes: MYCFIDRAFT_209751 (N1Q8Z0)
  pyruvate + ATP = phosphoenolpyruvate + ADP + H(+) [RHEA:18157]

Not placed at a step:
Other members. Genes: MYCFIDRAFT_60138 (M2ZE07), MYCFIDRAFT_55374 (N1QB79)

Pathway: glycolysis (carbohydrate degradation) in Pseudocercospora fijiensis CIRAD86.
